Pyridoxal 5'-phosphate salvage in Algibacter pectinivorans

Class: Cofactor metabolism. Proteins placed by automatic annotation (unreviewed entries).

Sub-pathway: pyridoxal 5'-phosphate from pyridoxine 5'-phosphate
Step 1 of 1: pyridoxal 5'-phosphate synthase (EC 1.4.3.5). Genes: pdxH (SAMN04487987_1106, A0A1I1RNM3)
  pyridoxine 5'-phosphate + O2 = pyridoxal 5'-phosphate + H2O2 [RHEA:15149]
  pyridoxamine 5'-phosphate + O2 + H2O = pyridoxal 5'-phosphate + H2O2 + NH4(+) [RHEA:15817]
